pentose phosphate pathway (oxidative branch) I

Organism: Phyllostachys edulis
Source: MosobambooCyc enzyme list, placed on PMN pathways by enzyme name (computationally predicted pathway/genome database)

Identifier: OXIDATIVEPENT-PWY
Pathway class: Pentose Phosphate Pathways
Part of: pentose phosphate pathway
Linked pathways: D-ribulose 5-phosphate -> pentose phosphate pathway (non-oxidative branch); D-gluconate 6-phosphate -> Entner-Doudoroff shunt
Evidence in the reference record: experimental

Summary (from the reference record of this pathway):
General Information: The pentose phosphate pathway is an alternative way of oxidizing glucose. This oxidation is coupled with NADPH synthesis. The pathway has two primary reaction sequences: the pentose phosphate pathway (oxidative branch) I and the pentose phosphate pathway (non-oxidative branch). In the former (the branch represented here), β-D-glucose 6-phosphate is oxidized to D-ribulose 5-phosphate; this step is the source of reducing equivalents for biosynthesis reactions in the shape of NADPH. The subsequent non-oxidative portion represents a series of transaldolase and transketolase reactions, in which D-ribulose 5-phosphate is converted into β-D-fructofuranose 6-phosphate and D-glyceraldehyde 3-phosphate. As a result this pathway is a source of reducing power and is also important for the conversion of hexoses to pentoses. This pathway is usually understood to be cytosolic. However, it was shown in spinach that the complete set of pentose phosphate pathway enzymes could be found in the chloroplasts of leaf cells, whereas only enzymes covering the first two steps of the pathway could be found in the cytosol [PMID 12228497].

Steps:
1. D-glucopyranose 6-phosphate + NADP+ => 6-phospho D-glucono-1,5-lactone + NADPH + H+ (EC 1.1.1.49; GLU6PDEHYDROG-RXN)
   enzyme: NADP+-dependent glucose-6-phosphate dehydrogenase, encoded by PH02Gene14007, PH02Gene42874, PH02Gene25702, PH02Gene32191, PH02Gene35390, PH02Gene48974, PH02Gene11326, PH02Gene29147, PH02Gene03244, PH02Gene19105
2. 6-phospho D-glucono-1,5-lactone + H2O => H+ + D-gluconate 6-phosphate (EC 3.1.1.31; 6PGLUCONOLACT-RXN)
   enzyme: 6-phosphogluconolactonase, encoded by PH02Gene26224, PH02Gene35361, PH02Gene35362, PH02Gene20374, PH02Gene16537, PH02Gene47483, PH02Gene24115, PH02Gene47334
3. D-gluconate 6-phosphate + NADP+ => D-ribulose 5-phosphate + CO2 + NADPH (EC 1.1.1.44; RXN-9952)
   enzyme: 6-phosphogluconate dehydrogenase, decarboxylating, encoded by PH02Gene29048, PH02Gene31068, PH02Gene39581, PH02Gene27648, PH02Gene27519, PH02Gene17116, PH02Gene07915

Genes (25): PH02Gene14007, PH02Gene42874, PH02Gene25702, PH02Gene32191, PH02Gene35390, PH02Gene48974, PH02Gene11326, PH02Gene29147, PH02Gene03244, PH02Gene19105, PH02Gene26224, PH02Gene35361, PH02Gene35362, PH02Gene20374, PH02Gene16537, PH02Gene47483, PH02Gene24115, PH02Gene47334, PH02Gene29048, PH02Gene31068, PH02Gene39581, PH02Gene27648, PH02Gene27519, PH02Gene17116, PH02Gene07915
